Adenosylcobalamin biosynthesis in Thiopseudomonas denitrificans

Class: Cofactor biosynthesis. Proteins placed by automatic annotation (unreviewed entries).

Sub-pathway: adenosylcobalamin from cob(II)yrinate a,c-diamide
Step 2 of 7: corrinoid adenosyltransferase (EC 2.5.1.17). Genes: DFQ45_10388 (A0A4R6U7A4)
  2 cob(II)alamin + reduced [electron-transfer flavoprotein] + 2 ATP = 2 adenosylcob(III)alamin + 2 triphosphate + oxidized [electron-transfer flavoprotein] + 3 H(+) [RHEA:28671]
  2 cob(II)yrinate a,c diamide + reduced [electron-transfer flavoprotein] + 2 ATP = 2 adenosylcob(III)yrinate a,c-diamide + 2 triphosphate + oxidized [electron-transfer flavoprotein] + 3 H(+) [RHEA:11528]

Sub-pathway: precorrin-2 from uroporphyrinogen III
Step 1 of 1: uroporphyrinogen-III C-methyltransferase (EC 2.1.1.107); precorrin-2 dehydrogenase (EC 1.3.1.76); sirohydrochlorin ferrochelatase (EC 4.99.1.4). Genes: cysG (DFQ45_102213, A0A4R6U4N3)
  uroporphyrinogen III + 2 S-adenosyl-L-methionine = precorrin-2 + 2 S-adenosyl-L-homocysteine + H(+) [RHEA:32459]
  precorrin-2 + NAD(+) = sirohydrochlorin + NADH + 2 H(+) [RHEA:15613]
  siroheme + 2 H(+) = sirohydrochlorin + Fe(2+) [RHEA:24360]
